Organism: Sus scrofa

Receptors in cell-cell communication lists:
- NOTCH1: listed by ConnectomeDB2025; inferred from the human pair; PMID 21419176

Ligand: DLK2
Protein name: Protein delta homolog 2